7-cyano-7-deazaguanine biosynthesis in Brucella thiophenivorans

Class: Purine metabolism. Proteins placed by automatic annotation (unreviewed entries).

Member: 6-carboxytetrahydropterin synthase (EC 4.1.2.50). Genes: queD (CEV31_0924, A0A256G1T7)
  7,8-dihydroneopterin 3'-triphosphate + H2O = 6-carboxy-5,6,7,8-tetrahydropterin + triphosphate + acetaldehyde + 2 H(+) [RHEA:27966]
Member: 7-carboxy-7-deazaguanine synthase (EC 4.3.99.3). Genes: queE (CEV31_0925, A0A256G0N2)
  6-carboxy-5,6,7,8-tetrahydropterin + H(+) = 7-carboxy-7-carbaguanine + NH4(+) [RHEA:27974]
Member: 7-cyano-7-deazaguanine synthase (EC 6.3.4.20). Genes: queC (CEV31_0923, A0A256G0W9)
  7-carboxy-7-carbaguanine + NH4(+) + 2 ATP = 7-cyano-7-carbaguanine + 2 AMP + 2 diphosphate + 2 H(+) [RHEA:27982]
